Fatty acid synthesis in Escherichia sp 3 2 53FAA
Subsystem of AGORA2 Escherichia sp 3 2 53FAA, a genome-scale metabolic model of Escherichia sp 3 2 53FAA, version 2.01. It holds 134 reactions and 18 genes.

1. 2-methylpropionyl-ACPmalonyl-[acyl-carrier-protein] C-acyltransferase (decarboxylating), EC 2.3.1.41
   2-methylpropionyl-ACP,isobutyryl-ACP + H+ + Malonyl-[acyl-carrier protein] → 4-methyl-3-oxo-pentanoyl-ACP + acyl carrier protein + CO2  (cytosol)
   Genes: 469598.5.peg.844 and 469598.5.peg.848

2. 4-methyl-3-oxo-pentanoyl-ACPNADP+ oxidoreductase, EC 1.1.1.100
   4-methyl-3-oxo-pentanoyl-ACP + H+ + NADPH ⇌ 4-methyl-3-hydroxy-pentanoyl-ACP + NADP+  (cytosol)
   Genes: 469598.5.peg.2724 or 469598.5.peg.3483 or 469598.5.peg.846

3. 4-methyl-3-hydroxy-pentanoyl-ACP hydro-lyase, EC 4.2.1.59
   4-methyl-3-hydroxy-pentanoyl-ACP → 4-methyl-trans-pent-2-enoyl-ACP + H2O  (cytosol)
   Genes: 469598.5.peg.3970

4. 4-methyl-trans-pent-2-enoyl-ACPNAD+ oxidoreductase (A-specific), EC 1.3.1.9
   4-methyl-trans-pent-2-enoyl-ACP + H+ + NADH → 4-methyl-pentanoyl-ACP + NAD+  (cytosol)
   Genes: 469598.5.peg.2462

5. 4-methyl-pentanoyl-ACPmalonyl-[acyl-carrier-protein] C-acyltransferase (decarboxylating), EC 2.3.1.41
   4-methyl-pentanoyl-ACP + H+ + Malonyl-[acyl-carrier protein] → 6-methyl-3-oxo-heptanoyl-ACP + acyl carrier protein + CO2  (cytosol)
   Genes: 469598.5.peg.844 and 469598.5.peg.848

6. 6-methyl-3-oxo-heptanoyl-ACPNADP+ oxidoreductase, EC 1.1.1.100
   6-methyl-3-oxo-heptanoyl-ACP + H+ + NADPH ⇌ 6-methyl-3-hydroxy-heptanoyl-ACP + NADP+  (cytosol)
   Genes: 469598.5.peg.2724 or 469598.5.peg.3483 or 469598.5.peg.846

7. 6-methyl-3-hydroxy-heptanoyl-ACP hydro-lyase, EC 4.2.1.59
   6-methyl-3-hydroxy-heptanoyl-ACP → 6-methyl-trans-hept-2-enoyl-ACP + H2O  (cytosol)
   Genes: 469598.5.peg.3970

8. 6-methyl-trans-hept-2-enoyl-ACPNAD+ oxidoreductase (A-specific), EC 1.3.1.9
   6-methyl-trans-hept-2-enoyl-ACP + H+ + NADH → 6-methyl-heptanoyl-ACP + NAD+  (cytosol)
   Genes: 469598.5.peg.2462

9. 6-methyl-heptanoyl-ACPmalonyl-[acyl-carrier-protein] C-acyltransferase (decarboxylating), EC 2.3.1.41
   6-methyl-heptanoyl-ACP + H+ + Malonyl-[acyl-carrier protein] → 8-methyl-3-oxo-nonanoyl-ACP + acyl carrier protein + CO2  (cytosol)
   Genes: 469598.5.peg.844 and 469598.5.peg.848

10. 8-methyl-3-oxo-nonanoyl-ACPNADP+ oxidoreductase, EC 1.1.1.100
   8-methyl-3-oxo-nonanoyl-ACP + H+ + NADPH ⇌ 8-methyl-3-hydroxy-nonanoyl-ACP + NADP+  (cytosol)
   Genes: 469598.5.peg.2724 or 469598.5.peg.3483 or 469598.5.peg.846

11. 8-methyl-3-hydroxy-nonanoyl-ACP hydro-lyase, EC 4.2.1.59
   8-methyl-3-hydroxy-nonanoyl-ACP → 8-methyl-trans-non-2-enoyl-ACP + H2O  (cytosol)
   Genes: 469598.5.peg.3970

12. 8-methyl-trans-non-2-enoyl-ACPNAD+ oxidoreductase (A-specific), EC 1.3.1.9
   8-methyl-trans-non-2-enoyl-ACP + H+ + NADH → 8-methyl-nonanoyl-ACP + NAD+  (cytosol)
   Genes: 469598.5.peg.2462

13. 8-methyl-nonanoyl-ACPmalonyl-[acyl-carrier-protein] C-acyltransferase (decarboxylating), EC 2.3.1.41
   8-methyl-nonanoyl-ACP + H+ + Malonyl-[acyl-carrier protein] → 10-methyl-3-oxo-undecanoyl-ACP + acyl carrier protein + CO2  (cytosol)
   Genes: 469598.5.peg.844 and 469598.5.peg.848

14. 10-methyl-3-oxo-undecanoyl-ACPNADP+ oxidoreductase, EC 1.1.1.100
   10-methyl-3-oxo-undecanoyl-ACP + H+ + NADPH ⇌ 10-methyl-3-hydroxy-undecanoyl-ACP + NADP+  (cytosol)
   Genes: 469598.5.peg.2724 or 469598.5.peg.3483 or 469598.5.peg.846

15. 10-methyl-3-hydroxy-undecanoyl-ACP hydro-lyase, EC 4.2.1.59
   10-methyl-3-hydroxy-undecanoyl-ACP → 10-methyl-trans-undec-2-enoyl-ACP + H2O  (cytosol)
   Genes: 469598.5.peg.3970

16. 10-methyl-trans-undec-2-enoyl-ACPNAD+ oxidoreductase (A-specific), EC 1.3.1.9
   10-methyl-trans-undec-2-enoyl-ACP + H+ + NADH → 10-methyl-undecanoyl-ACP + NAD+  (cytosol)
   Genes: 469598.5.peg.2462

17. 10-methyl-undecanoyl-ACPmalonyl-[acyl-carrier-protein] C-acyltransferase (decarboxylating), EC 2.3.1.41
   10-methyl-undecanoyl-ACP + H+ + Malonyl-[acyl-carrier protein] → 12-methyl-3-oxo-tridecanoyl-ACP + acyl carrier protein + CO2  (cytosol)
   Genes: 469598.5.peg.844 and 469598.5.peg.848

18. 12-methyl-3-oxo-tridecanoyl-ACPNADP+ oxidoreductase, EC 1.1.1.100
   12-methyl-3-oxo-tridecanoyl-ACP + H+ + NADPH ⇌ 12-methyl-3-hydroxy-tridecanoyl-ACP + NADP+  (cytosol)
   Genes: 469598.5.peg.2724 or 469598.5.peg.3483 or 469598.5.peg.846

19. 12-methyl-3-hydroxy-tridecanoyl-ACP hydro-lyase, EC 4.2.1.59
   12-methyl-3-hydroxy-tridecanoyl-ACP → 12-methyl-trans-tridec-2-enoyl-ACP + H2O  (cytosol)
   Genes: 469598.5.peg.3970

20. 12-methyl-trans-tridec-2-enoyl-ACPNAD+ oxidoreductase (A-specific), EC 1.3.1.9
   12-methyl-trans-tridec-2-enoyl-ACP + H+ + NADH → 12-methyl-tridecanoyl-ACP + NAD+  (cytosol)
   Genes: 469598.5.peg.2462

21. 12-methyl-tridecanoyl-ACPmalonyl-[acyl-carrier-protein] C-acyltransferase (decarboxylating), EC 2.3.1.41
   12-methyl-tridecanoyl-ACP + H+ + Malonyl-[acyl-carrier protein] → 14-methyl-3-oxo-pentadecanoyl-ACP + acyl carrier protein + CO2  (cytosol)
   Genes: 469598.5.peg.844 and 469598.5.peg.848

22. 14-methyl-3-oxo-pentadecanoyl-ACPNADP+ oxidoreductase, EC 1.1.1.100
   14-methyl-3-oxo-pentadecanoyl-ACP + H+ + NADPH ⇌ 14-methyl-3-hydroxy-pentadecanoyl-ACP + NADP+  (cytosol)
   Genes: 469598.5.peg.2724 or 469598.5.peg.3483 or 469598.5.peg.846

23. 14-methyl-3-hydroxy-pentadecanoyl-ACP hydro-lyase, EC 4.2.1.59
   14-methyl-3-hydroxy-pentadecanoyl-ACP → 14-methyl-trans-pentadec-2-enoyl-ACP + H2O  (cytosol)
   Genes: 469598.5.peg.3970

24. 14-methyl-trans-pentadec-2-enoyl-ACPNAD+ oxidoreductase (A-specific), EC 1.3.1.9
   14-methyl-trans-pentadec-2-enoyl-ACP + H+ + NADH → 14-methyl-pentadecanoyl-ACP + NAD+  (cytosol)
   Genes: 469598.5.peg.2462

25. 3-methylbutanoyl-ACPmalonyl-[acyl-carrier-protein] C-acyltransferase (decarboxylating), EC 2.3.1.41
   3-methylbutanoyl-ACP,isovaleryl-ACP + H+ + Malonyl-[acyl-carrier protein] → 5-methyl-3-oxo-hexanoyl-ACP + acyl carrier protein + CO2  (cytosol)
   Genes: 469598.5.peg.844 and 469598.5.peg.848

26. 5-methyl-3-oxo-hexanoyl-ACPNADP+ oxidoreductase, EC 1.1.1.100
   5-methyl-3-oxo-hexanoyl-ACP + H+ + NADPH ⇌ 5-methyl-3-hydroxy-hexanoyl-ACP + NADP+  (cytosol)
   Genes: 469598.5.peg.2724 or 469598.5.peg.3483 or 469598.5.peg.846

27. 5-methyl-3-hydroxy-hexanoyl-ACP hydro-lyase, EC 4.2.1.59
   5-methyl-3-hydroxy-hexanoyl-ACP → 5-methyl-trans-hex-2-enoyl-ACP + H2O  (cytosol)
   Genes: 469598.5.peg.3970

28. 5-methyl-trans-hex-2-enoyl-ACPNAD+ oxidoreductase (A-specific), EC 1.3.1.9
   5-methyl-trans-hex-2-enoyl-ACP + H+ + NADH → 5-methyl-hexanoyl-ACP + NAD+  (cytosol)
   Genes: 469598.5.peg.2462

29. 5-methyl-hexanoyl-ACPmalonyl-[acyl-carrier-protein] C-acyltransferase (decarboxylating), EC 2.3.1.41
   5-methyl-hexanoyl-ACP + H+ + Malonyl-[acyl-carrier protein] → 7-methyl-3-oxo-octanoyl-ACP + acyl carrier protein + CO2  (cytosol)
   Genes: 469598.5.peg.844 and 469598.5.peg.848

30. 7-methyl-3-oxo-octanoyl-ACPNADP+ oxidoreductase, EC 1.1.1.100
   7-methyl-3-oxo-octanoyl-ACP + H+ + NADPH ⇌ 7-methyl-3-hydroxy-octanoyl-ACP + NADP+  (cytosol)
   Genes: 469598.5.peg.2724 or 469598.5.peg.3483 or 469598.5.peg.846

31. 7-methyl-3-hydroxy-octanoyl-ACP hydro-lyase, EC 4.2.1.59
   7-methyl-3-hydroxy-octanoyl-ACP → 7-methyl-trans-oct-2-enoyl-ACP + H2O  (cytosol)
   Genes: 469598.5.peg.3970

32. 7-methyl-trans-oct-2-enoyl-ACPNAD+ oxidoreductase (A-specific), EC 1.3.1.9
   7-methyl-trans-oct-2-enoyl-ACP + H+ + NADH → 7-methyl-octanoyl-ACP + NAD+  (cytosol)
   Genes: 469598.5.peg.2462

33. 7-methyl-octanoyl-ACPmalonyl-[acyl-carrier-protein] C-acyltransferase (decarboxylating), EC 2.3.1.41
   7-methyl-octanoyl-ACP + H+ + Malonyl-[acyl-carrier protein] → 9-methyl-3-oxo-decanoyl-ACP + acyl carrier protein + CO2  (cytosol)
   Genes: 469598.5.peg.844 and 469598.5.peg.848

34. 9-methyl-3-oxo-decanoyl-ACPNADP+ oxidoreductase, EC 1.1.1.100
   9-methyl-3-oxo-decanoyl-ACP + H+ + NADPH ⇌ 9-methyl-3-hydroxy-decanoyl-ACP + NADP+  (cytosol)
   Genes: 469598.5.peg.2724 or 469598.5.peg.3483 or 469598.5.peg.846

35. 9-methyl-3-hydroxy-decanoyl-ACP hydro-lyase, EC 4.2.1.59
   9-methyl-3-hydroxy-decanoyl-ACP → 9-methyl-trans-dec-2-enoyl-ACP + H2O  (cytosol)
   Genes: 469598.5.peg.3970

36. 9-methyl-trans-dec-2-enoyl-ACPNAD+ oxidoreductase (A-specific), EC 1.3.1.9
   9-methyl-trans-dec-2-enoyl-ACP + H+ + NADH → 9-methyl-decanoyl-ACP + NAD+  (cytosol)
   Genes: 469598.5.peg.2462

37. 9-methyl-decanoyl-ACPmalonyl-[acyl-carrier-protein] C-acyltransferase (decarboxylating), EC 2.3.1.41
   9-methyl-decanoyl-ACP + H+ + Malonyl-[acyl-carrier protein] → 11-methyl-3-oxo-dodecanoyl-ACP + acyl carrier protein + CO2  (cytosol)
   Genes: 469598.5.peg.844 and 469598.5.peg.848

38. 11-methyl-3-oxo-dodecanoyl-ACPNADP+ oxidoreductase, EC 1.1.1.100
   11-methyl-3-oxo-dodecanoyl-ACP + H+ + NADPH ⇌ 11-methyl-3-hydroxy-dodecanoyl-ACP + NADP+  (cytosol)
   Genes: 469598.5.peg.2724 or 469598.5.peg.3483 or 469598.5.peg.846

39. 11-methyl-3-hydroxy-dodecanoyl-ACP hydro-lyase, EC 4.2.1.59
   11-methyl-3-hydroxy-dodecanoyl-ACP → 11-methyl-trans-dodec-2-enoyl-ACP + H2O  (cytosol)
   Genes: 469598.5.peg.3970

40. 11-methyl-trans-dodec-2-enoyl-ACPNAD+ oxidoreductase (A-specific), EC 1.3.1.9
   11-methyl-trans-dodec-2-enoyl-ACP + H+ + NADH → 11-methyl-dodecanoyl-ACP + NAD+  (cytosol)
   Genes: 469598.5.peg.2462

41. 11-methyl-dodecanoyl-ACPmalonyl-[acyl-carrier-protein] C-acyltransferase (decarboxylating), EC 2.3.1.41
   11-methyl-dodecanoyl-ACP + H+ + Malonyl-[acyl-carrier protein] → 13-methyl-3-oxo-tetra-decanoyl-ACP + acyl carrier protein + CO2  (cytosol)
   Genes: 469598.5.peg.844 and 469598.5.peg.848

42. 13-methyl-3-oxo-tetra-decanoyl-ACPNADP+ oxidoreductase, EC 1.1.1.100
   13-methyl-3-oxo-tetra-decanoyl-ACP + H+ + NADPH ⇌ 13-methyl-3-hydroxy-tetra-decanoyl-ACP + NADP+  (cytosol)
   Genes: 469598.5.peg.2724 or 469598.5.peg.3483 or 469598.5.peg.846

43. 13-methyl-3-hydroxy-tetra-decanoyl-ACP hydro-lyase, EC 4.2.1.59
   13-methyl-3-hydroxy-tetra-decanoyl-ACP → 13-methyl-trans-tetra-dec-2-enoyl-ACP + H2O  (cytosol)
   Genes: 469598.5.peg.3970

44. 13-methyl-trans-tetra-dec-2-enoyl-ACPNAD+ oxidoreductase (A-specific), EC 1.3.1.9
   13-methyl-trans-tetra-dec-2-enoyl-ACP + H+ + NADH → 13-methyl-tetra-decanoyl-ACP + NAD+  (cytosol)
   Genes: 469598.5.peg.2462

45. 13-methyl-tetra-decanoyl-ACPmalonyl-[acyl-carrier-protein] C-acyltransferase (decarboxylating), EC 2.3.1.41
   13-methyl-tetra-decanoyl-ACP + H+ + Malonyl-[acyl-carrier protein] → 15-methyl-3-oxo-hexa-decanoyl-ACP + acyl carrier protein + CO2  (cytosol)
   Genes: 469598.5.peg.844 and 469598.5.peg.848

46. 15-methyl-3-oxo-hexa-decanoyl-ACPNADP+ oxidoreductase, EC 1.1.1.100
   15-methyl-3-oxo-hexa-decanoyl-ACP + H+ + NADPH ⇌ 15-methyl-3-hydroxy-hexa-decanoyl-ACP + NADP+  (cytosol)
   Genes: 469598.5.peg.2724 or 469598.5.peg.3483 or 469598.5.peg.846

47. 15-methyl-3-hydroxy-hexa-decanoyl-ACP hydro-lyase, EC 4.2.1.59
   15-methyl-3-hydroxy-hexa-decanoyl-ACP → 15-methyl-trans-hexa-dec-2-enoyl-ACP + H2O  (cytosol)
   Genes: 469598.5.peg.3970

48. 15-methyl-trans-hexa-dec-2-enoyl-ACPNAD+ oxidoreductase (A-specific), EC 1.3.1.9
   15-methyl-trans-hexa-dec-2-enoyl-ACP + H+ + NADH → 15-methyl-hexa-decanoyl-ACP + NAD+  (cytosol)
   Genes: 469598.5.peg.2462

49. 4-methyl-3-oxo-hexanoyl-ACPmalonyl-[acyl-carrier-protein] C-acyltransferase (decarboxylating), EC 2.3.1.41
   2-methylbutanoyl-ACP,2-methylbutyryl-ACP + H+ + Malonyl-[acyl-carrier protein] → 4-methyl-3-oxo-hexanoyl-ACP + acyl carrier protein + CO2  (cytosol)
   Genes: 469598.5.peg.844 and 469598.5.peg.848

50. 4-methyl-3-oxo-hexanoyl-ACPNADP+ oxidoreductase, EC 1.1.1.100
   4-methyl-3-oxo-hexanoyl-ACP + H+ + NADPH ⇌ 4-methyl-3-hydroxy-hexanoyl-ACP + NADP+  (cytosol)
   Genes: 469598.5.peg.2724 or 469598.5.peg.3483 or 469598.5.peg.846

51. 4-methyl-3-hydroxy-hexanoyl-ACP hydro-lyase, EC 4.2.1.59
   4-methyl-3-hydroxy-hexanoyl-ACP → 4-methyl-trans-hex-2-enoyl-ACP + H2O  (cytosol)
   Genes: 469598.5.peg.3970

52. 4-methyl-trans-hex-2-enoyl-ACPNAD+ oxidoreductase (A-specific), EC 1.3.1.9
   4-methyl-trans-hex-2-enoyl-ACP + H+ + NADH → 4-methyl-hexanoyl-ACP + NAD+  (cytosol)
   Genes: 469598.5.peg.2462

53. 4-methyl-hexanoyl-ACPmalonyl-[acyl-carrier-protein] C-acyltransferase (decarboxylating), EC 2.3.1.41
   4-methyl-hexanoyl-ACP + H+ + Malonyl-[acyl-carrier protein] → 6-methyl-3-oxo-octanoyl-ACP + acyl carrier protein + CO2  (cytosol)
   Genes: 469598.5.peg.844 and 469598.5.peg.848

54. 6-methyl-3-oxo-octanoyl-ACPNADP+ oxidoreductase, EC 1.1.1.100
   6-methyl-3-oxo-octanoyl-ACP + H+ + NADPH ⇌ 6-methyl-3-hydroxy-octanoyl-ACP + NADP+  (cytosol)
   Genes: 469598.5.peg.2724 or 469598.5.peg.3483 or 469598.5.peg.846

55. 6-methyl-3-hydroxy-octanoyl-ACP hydro-lyase, EC 4.2.1.59
   6-methyl-3-hydroxy-octanoyl-ACP → 6-methyl-trans-oct-2-enoyl-ACP + H2O  (cytosol)
   Genes: 469598.5.peg.3970

56. 6-methyl-trans-oct-2-enoyl-ACPNAD+ oxidoreductase (A-specific), EC 1.3.1.9
   6-methyl-trans-oct-2-enoyl-ACP + H+ + NADH → 6-methyl-octanoyl-ACP + NAD+  (cytosol)
   Genes: 469598.5.peg.2462

57. 6-methyl-octanoyl-ACPmalonyl-[acyl-carrier-protein] C-acyltransferase (decarboxylating), EC 2.3.1.41
   6-methyl-octanoyl-ACP + H+ + Malonyl-[acyl-carrier protein] → 8-methyl-3-oxo-decanoyl-ACP + acyl carrier protein + CO2  (cytosol)
   Genes: 469598.5.peg.844 and 469598.5.peg.848

58. 8-methyl-3-oxo-decanoyl-ACPNADP+ oxidoreductase, EC 1.1.1.100
   8-methyl-3-oxo-decanoyl-ACP + H+ + NADPH ⇌ 8-methyl-3-hydroxy-decanoyl-ACP + NADP+  (cytosol)
   Genes: 469598.5.peg.2724 or 469598.5.peg.3483 or 469598.5.peg.846

59. 8-methyl-3-hydroxy-decanoyl-ACP hydro-lyase, EC 4.2.1.59
   8-methyl-3-hydroxy-decanoyl-ACP → 8-methyl-trans-dec-2-enoyl-ACP + H2O  (cytosol)
   Genes: 469598.5.peg.3970

60. 8-methyl-trans-dec-2-enoyl-ACPNAD+ oxidoreductase (A-specific), EC 1.3.1.9
   8-methyl-trans-dec-2-enoyl-ACP + H+ + NADH → 8-methyl-decanoyl-ACP + NAD+  (cytosol)
   Genes: 469598.5.peg.2462

61. 8-methyl-decanoyl-ACPmalonyl-[acyl-carrier-protein] C-acyltransferase (decarboxylating), EC 2.3.1.41
   8-methyl-decanoyl-ACP + H+ + Malonyl-[acyl-carrier protein] → 10-methyl-3-oxo-dodecanoyl-ACP + acyl carrier protein + CO2  (cytosol)
   Genes: 469598.5.peg.844 and 469598.5.peg.848

62. 10-methyl-3-oxo-dodecanoyl-ACPNADP+ oxidoreductase, EC 1.1.1.100
   10-methyl-3-oxo-dodecanoyl-ACP + H+ + NADPH ⇌ 10-methyl-3-hydroxy-dodecanoyl-ACP + NADP+  (cytosol)
   Genes: 469598.5.peg.2724 or 469598.5.peg.3483 or 469598.5.peg.846

63. 10-methyl-3-hydroxy-dodecanoyl-ACP hydro-lyase, EC 4.2.1.59
   10-methyl-3-hydroxy-dodecanoyl-ACP → 10-methyl-trans-dodec-2-enoyl-ACP + H2O  (cytosol)
   Genes: 469598.5.peg.3970

64. 10-methyl-trans-dodec-2-enoyl-ACPNAD+ oxidoreductase (A-specific), EC 1.3.1.9
   10-methyl-trans-dodec-2-enoyl-ACP + H+ + NADH → 10-methyl-dodecanoyl-ACP + NAD+  (cytosol)
   Genes: 469598.5.peg.2462

65. 10-methyl-dodecanoyl-ACPmalonyl-[acyl-carrier-protein] C-acyltransferase (decarboxylating), EC 2.3.1.41
   10-methyl-dodecanoyl-ACP + H+ + Malonyl-[acyl-carrier protein] → 12-methyl-3-oxo-tetra-decanoyl-ACP + acyl carrier protein + CO2  (cytosol)
   Genes: 469598.5.peg.844 and 469598.5.peg.848

66. 12-methyl-3-oxo-tetra-decanoyl-ACPNADP+ oxidoreductase, EC 1.1.1.100
   12-methyl-3-oxo-tetra-decanoyl-ACP + H+ + NADPH ⇌ 12-methyl-3-hydroxy-tetra-decanoyl-ACP + NADP+  (cytosol)
   Genes: 469598.5.peg.2724 or 469598.5.peg.3483 or 469598.5.peg.846

67. 12-methyl-3-hydroxy-tetra-decanoyl-ACP hydro-lyase, EC 4.2.1.59
   12-methyl-3-hydroxy-tetra-decanoyl-ACP → 12-methyl-trans-tetra-dec-2-enoyl-ACP + H2O  (cytosol)
   Genes: 469598.5.peg.3970

68. 12-methyl-trans-tetra-dec-2-enoyl-ACPNAD+ oxidoreductase (A-specific), EC 1.3.1.9
   12-methyl-trans-tetra-dec-2-enoyl-ACP + H+ + NADH → 12-methyl-tetra-decanoyl-ACP + NAD+  (cytosol)
   Genes: 469598.5.peg.2462

69. 12-methyl-tetra-decanoyl-ACPmalonyl-[acyl-carrier-protein] C-acyltransferase (decarboxylating), EC 2.3.1.41
   12-methyl-tetra-decanoyl-ACP + H+ + Malonyl-[acyl-carrier protein] → 14-methyl-3-oxo-hexa-decanoyl-ACP + acyl carrier protein + CO2  (cytosol)
   Genes: 469598.5.peg.844 and 469598.5.peg.848

70. 14-methyl-3-oxo-hexa-decanoyl-ACPNADP+ oxidoreductase, EC 1.1.1.100
   14-methyl-3-oxo-hexa-decanoyl-ACP + H+ + NADPH ⇌ 14-methyl-3-hydroxy-hexa-decanoyl-ACP + NADP+  (cytosol)
   Genes: 469598.5.peg.2724 or 469598.5.peg.3483 or 469598.5.peg.846

71. 14-methyl-3-hydroxy-hexa-decanoyl-ACP hydro-lyase, EC 4.2.1.59
   14-methyl-3-hydroxy-hexa-decanoyl-ACP → 14-methyl-trans-hexa-dec-2-enoyl-ACP + H2O  (cytosol)
   Genes: 469598.5.peg.3970

72. 14-methyl-trans-hexa-dec-2-enoyl-ACPNAD+ oxidoreductase (A-specific), EC 1.3.1.9
   14-methyl-trans-hexa-dec-2-enoyl-ACP + H+ + NADH → 14-methyl-hexa-decanoyl-ACP + NAD+  (cytosol)
   Genes: 469598.5.peg.2462

73. 3-hydroxyacyl-CoA dehydratase (3-hydroxyisobutyryl-CoA), EC 4.2.1.17
   2-Methylprop-2-enoyl-CoA + H2O → (S)-3-Hydroxyisobutyryl-CoA  (cytosol)
   Genes: 469598.5.peg.2936 or 469598.5.peg.4824

74. 3-hydroxyacyl-CoA ((R)-3-hydroxybutanoyl-CoA), EC 4.2.1.55
   (R)-3-hydroxybutanoyl-CoA(4-) ⇌ crotonoyl-CoA(4-) + H2O  (cytosol)
   Genes: 469598.5.peg.3336 or 469598.5.peg.3481

75. 3-hydroxyacyl-CoA dehydratase (3-hydroxybutanoyl-CoA), EC 4.2.1.17
   (S)-3-hydroxybutanoyl-CoA(4-) ⇌ crotonoyl-CoA(4-) + H2O  (cytosol)
   Genes: 469598.5.peg.2936 or 469598.5.peg.4824

76. 2-Methylprop-2-enoyl-CoA (2-Methylbut-2-enoyl-CoA), EC 4.2.1.17
   2-methylcrotonoyl-CoA(4-) + H2O ⇌ (2S,3S)-3-hydroxy-2-methylbutanoyl-CoA(4-)  (cytosol)
   Genes: 469598.5.peg.2936 or 469598.5.peg.4824

77. 3-hydroxyacyl-CoA dehydrogenase (2-Methylacetoacetyl-CoA), EC 1.1.1.35
   (2S,3S)-3-hydroxy-2-methylbutanoyl-CoA(4-) + NAD+ ⇌ 2-methylacetoacetyl-CoA(4-) + H+ + NADH  (cytosol)
   Genes: 469598.5.peg.2936 or 469598.5.peg.4824

78. fatty-acid--CoA ligase (tetradecanoate)
   ATP + CoA + tetradecanoate (n-C14:0) ⇌ AMP + Diphosphate + Tetradecanoyl-CoA (n-C14:0CoA)  (cytosol)
   Genes: (469598.5.peg.1242 and 469598.5.peg.1243) or 469598.5.peg.1963 or 469598.5.peg.2068 or 469598.5.peg.3235

79. C160 Fatty Acid Activation, EC 6.2.1.3
   ATP + CoA + Hexadecanoate (n-C16:0) → AMP + Palmitoyl-CoA (n-C16:0CoA) + Diphosphate  (cytosol)
   Genes: (469598.5.peg.1242 and 469598.5.peg.1243) or 469598.5.peg.1963 or 469598.5.peg.2068 or 469598.5.peg.3235

80. Fatty-Acid- Coenzyme A Ligase (Hexadecenoate)
   ATP + CoA + Hexadecenoate (n-C16:1) ⇌ AMP + Hexadecenoyl-CoA (n-C16:1CoA) + Diphosphate  (cytosol)
   Genes: (469598.5.peg.1242 and 469598.5.peg.1243) or 469598.5.peg.1963 or 469598.5.peg.2068 or 469598.5.peg.3235

81. C180 Fatty Acid Activation, EC 6.2.1.3
   ATP + CoA + octadecanoate (n-C18:0) → AMP + Diphosphate + Stearoyl-CoA (n-C18:0CoA)  (cytosol)
   Genes: (469598.5.peg.1242 and 469598.5.peg.1243) or 469598.5.peg.1963 or 469598.5.peg.2068 or 469598.5.peg.3235

82. C181 Fatty Acid Activation, EC 6.2.1.3
   ATP + CoA + octadecenoate (n-C18:1) → AMP + Octadecenoyl-CoA (n-C18:1CoA) + Diphosphate  (cytosol)
   Genes: (469598.5.peg.1242 and 469598.5.peg.1243) or 469598.5.peg.1963 or 469598.5.peg.2068 or 469598.5.peg.3235

83. fatty-acid--CoA ligase (ANTEISO15), EC 6.2.1.3
   ATP + CoA + Fatty acid (Anteiso-C15:0) ⇌ fa4coa,Anteiso-C15:0 CoA Anteisopentadecanoyl-CoA + AMP + Diphosphate  (cytosol)
   Genes: (469598.5.peg.1242 and 469598.5.peg.1243) or 469598.5.peg.1963 or 469598.5.peg.2068 or 469598.5.peg.3235

84. fatty-acid--CoA ligase (ANTEISO17), EC 6.2.1.3
   ATP + CoA + Fatty acid (Anteiso-C17:0) ⇌ fa12coa,Anteiso-C17:0 CoA Anteisoheptadecanoyl-CoA + AMP + Diphosphate  (cytosol)
   Genes: (469598.5.peg.1242 and 469598.5.peg.1243) or 469598.5.peg.1963 or 469598.5.peg.2068 or 469598.5.peg.3235

85. fatty-acid--CoA ligase (ISO14), EC 6.2.1.3
   ATP + CoA + Fatty acid (Iso-C14:0) ⇌ AMP + fa1coa,Iso-C14:0 CoA Isotetradecanoyl-CoA + Diphosphate  (cytosol)
   Genes: (469598.5.peg.1242 and 469598.5.peg.1243) or 469598.5.peg.1963 or 469598.5.peg.2068 or 469598.5.peg.3235

86. fatty-acid--CoA ligase (ISO15), EC 6.2.1.3
   ATP + CoA + Fatty acid (Iso-C15:0) ⇌ AMP + fa3coa,Iso-C15:0 CoA Isopentadecanoyl-CoA + Diphosphate  (cytosol)
   Genes: (469598.5.peg.1242 and 469598.5.peg.1243) or 469598.5.peg.1963 or 469598.5.peg.2068 or 469598.5.peg.3235

87. fatty-acid--CoA ligase (ISO16), EC 6.2.1.3
   ATP + CoA + Fatty acid (iso-C16:0) ⇌ AMP + fa6coa,Iso-C16:0 CoA Isohexadecanoyl-CoA + Diphosphate  (cytosol)
   Genes: (469598.5.peg.1242 and 469598.5.peg.1243) or 469598.5.peg.1963 or 469598.5.peg.2068 or 469598.5.peg.3235

88. fatty-acid--CoA ligase (ISO17), EC 6.2.1.3
   ATP + CoA + Fatty acid (Iso-C17:0) ⇌ AMP + fa11coa, Iso-C17:0 CoA Isoheptadecanoyl-CoA + Diphosphate  (cytosol)
   Genes: (469598.5.peg.1242 and 469598.5.peg.1243) or 469598.5.peg.1963 or 469598.5.peg.2068 or 469598.5.peg.3235

89. 3-hydroxyacyl-CoA dehydrogenase (acetoacetyl-CoA), EC 1.1.1.35
   Acetoacetyl-CoA + H+ + NADH ⇌ (S)-3-hydroxybutanoyl-CoA(4-) + NAD+  (cytosol)
   Genes: 469598.5.peg.2936 or 469598.5.peg.4824

90. 3-hydroxyacyl-CoA dehydrogenase (3-oxohexanoyl-CoA), EC 1.1.1.35
   3-Oxohexanoyl-CoA + H+ + NADH ⇌ (S)-3-Hydroxyhexanoyl-CoA + NAD+  (cytosol)
   Genes: 469598.5.peg.2936 or 469598.5.peg.4824

91. 3-hydroxyacyl-CoA dehydratase (3-hydroxyhexanoyl-CoA), EC 4.2.1.17
   (S)-3-Hydroxyhexanoyl-CoA ⇌ H2O + trans-Hex-2-enoyl-CoA  (cytosol)
   Genes: 469598.5.peg.2936 or 469598.5.peg.4824

92. 3-hydroxyacyl-CoA dehydrogenase (3-oxooctanoyl-CoA), EC 1.1.1.35
   3-Oxooctanoyl-CoA + H+ + NADH ⇌ (S)-3-Hydroxyoctanoyl-CoA + NAD+  (cytosol)
   Genes: 469598.5.peg.2936 or 469598.5.peg.4824

93. 3-hydroxyacyl-CoA dehydratase (3-hydroxyoctanoyl-CoA), EC 4.2.1.17
   (S)-3-Hydroxyoctanoyl-CoA ⇌ H2O + trans-Oct-2-enoyl-CoA  (cytosol)
   Genes: 469598.5.peg.2936 or 469598.5.peg.4824

94. 3-hydroxyacyl-CoA dehydrogenase (3-oxodecanoyl-CoA), EC 1.1.1.35
   3-Oxodecanoyl-CoA + H+ + NADH ⇌ (S)-3-Hydroxydecanoyl-CoA + NAD+  (cytosol)
   Genes: 469598.5.peg.2936 or 469598.5.peg.4824

95. 3-hydroxyacyl-CoA dehydratase (3-hydroxydecanoyl-CoA), EC 4.2.1.17
   (S)-3-Hydroxydecanoyl-CoA ⇌ trans-Dec-2-enoyl-CoA + H2O  (cytosol)
   Genes: 469598.5.peg.2936 or 469598.5.peg.4824

96. 3-hydroxyacyl-CoA dehydrogenase (3-oxododecanoyl-CoA), EC 1.1.1.35
   3-Oxododecanoyl-CoA + H+ + NADH ⇌ (S)-3-Hydroxydodecanoyl-CoA + NAD+  (cytosol)
   Genes: 469598.5.peg.2936 or 469598.5.peg.4824

97. 3-hydroxyacyl-CoA dehydratase (3-hydroxydodecanoyl-CoA), EC 4.2.1.17
   (S)-3-Hydroxydodecanoyl-CoA ⇌ trans-Dodec-2-enoyl-CoA + H2O  (cytosol)
   Genes: 469598.5.peg.2936 or 469598.5.peg.4824

98. 3-hydroxyacyl-CoA dehydrogenase (3-oxotetradecanoyl-CoA), EC 1.1.1.35
   3-Oxotetradecanoyl-CoA + H+ + NADH ⇌ (S)-3-Hydroxytetradecanoyl-CoA + NAD+  (cytosol)
   Genes: 469598.5.peg.2936 or 469598.5.peg.4824

99. 3-hydroxyacyl-CoA dehydratase (3-hydroxytetradecanoyl-CoA), EC 4.2.1.17
   (S)-3-Hydroxytetradecanoyl-CoA ⇌ H2O + trans-Tetradec-2-enoyl-CoA  (cytosol)
   Genes: 469598.5.peg.2936 or 469598.5.peg.4824

100. 3-hydroxyacyl-CoA dehydrogenase (3-oxohexadecanoyl-CoA), EC 1.1.1.35
   3-oxopalmitoyl-CoA(4-) + H+ + NADH ⇌ (S)-3-Hydroxyhexadecanoyl-CoA + NAD+  (cytosol)
   Genes: 469598.5.peg.2936 or 469598.5.peg.4824

101. 3-hydroxyacyl-CoA dehydratase (3-hydroxyhexadecanoyl-CoA), EC 4.2.1.17
   (S)-3-Hydroxyhexadecanoyl-CoA ⇌ H2O + trans-Hexadec-2-enoyl-CoA  (cytosol)
   Genes: 469598.5.peg.2936 or 469598.5.peg.4824

102. 3-hydroxyadipyl-CoA dehydrogenase (NADH), EC 1.1.1.35
   (3S)-3-Hydroxyadipyl-CoA + NAD+ → H+ + NADH + 3-Oxoadipyl-CoA  (cytosol)
   Genes: 469598.5.peg.2936 or 469598.5.peg.4824

103. beta-ketoacyl-ACP synthase, EC 2.3.1.41
   Acetyl-ACP + H+ + Malonyl-[acyl-carrier protein] → acyl carrier protein + Acetoacetyl-ACP + CO2  (cytosol)
   Genes: 469598.5.peg.2919 or (469598.5.peg.844 and 469598.5.peg.848)

104. 3-oxoacyl-[acyl-carrier-protein] reductase (n-C4:0), EC 1.1.1.100
   Acetoacetyl-ACP + H+ + NADPH ⇌ (3R)-3-Hydroxyacyl-[acyl-carrier protein] + NADP+  (cytosol)
   Genes: 469598.5.peg.2724 or 469598.5.peg.3483 or 469598.5.peg.846

105. 3-hydroxyacyl-[acyl-carrier-protein] dehydratase (n-C4:0), EC 4.2.1.59
   (3R)-3-Hydroxyacyl-[acyl-carrier protein] → But-2-enoyl-[acyl-carrier protein] + H2O  (cytosol)
   Genes: 469598.5.peg.3970 or 469598.5.peg.44

106. enoyl-[acyl-carrier-protein] reductase (NADH) (n-C4:0), EC 1.3.1.9
   But-2-enoyl-[acyl-carrier protein] + H+ + NADH → Butyryl-ACP (n-C4:0ACP) + NAD+  (cytosol)
   Genes: 469598.5.peg.2462

107. 3-oxoacyl-[acyl-carrier-protein] synthase (n-C6:0), EC 2.3.1.41
   Butyryl-ACP (n-C4:0ACP) + H+ + Malonyl-[acyl-carrier protein] → 3-Oxohexanoyl-[acyl-carrier protein] + acyl carrier protein + CO2  (cytosol)
   Genes: 469598.5.peg.2919 or (469598.5.peg.844 and 469598.5.peg.848)

108. 3-oxoacyl-[acyl-carrier-protein] reductase (n-C6:0), EC 1.1.1.100
   3-Oxohexanoyl-[acyl-carrier protein] + H+ + NADPH ⇌ (R)-3-Hydroxyhexanoyl-[acyl-carrier protein] + NADP+  (cytosol)
   Genes: 469598.5.peg.2724 or 469598.5.peg.3483 or 469598.5.peg.846

109. 3-hydroxyacyl-[acyl-carrier-protein] dehydratase (n-C6:0), EC 4.2.1.59
   (R)-3-Hydroxyhexanoyl-[acyl-carrier protein] → H2O + trans-Hex-2-enoyl-[acyl-carrier protein]  (cytosol)
   Genes: 469598.5.peg.3970 or 469598.5.peg.44

110. enoyl-[acyl-carrier-protein] reductase (NADH) (n-C6:0), EC 1.3.1.9
   H+ + NADH + trans-Hex-2-enoyl-[acyl-carrier protein] → Hexanoyl-ACP (n-C6:0ACP) + NAD+  (cytosol)
   Genes: 469598.5.peg.2462

111. 3-oxoacyl-[acyl-carrier-protein] synthase (n-C8:0), EC 2.3.1.41
   H+ + Hexanoyl-ACP (n-C6:0ACP) + Malonyl-[acyl-carrier protein] → 3-Oxooctanoyl-[acyl-carrier protein] + acyl carrier protein + CO2  (cytosol)
   Genes: 469598.5.peg.2919 or (469598.5.peg.844 and 469598.5.peg.848)

112. 3-oxoacyl-[acyl-carrier-protein] reductase (n-C8:0), EC 1.1.1.100
   3-Oxooctanoyl-[acyl-carrier protein] + H+ + NADPH ⇌ (R)-3-Hydroxyoctanoyl-[acyl-carrier protein] + NADP+  (cytosol)
   Genes: 469598.5.peg.2724 or 469598.5.peg.3483 or 469598.5.peg.846

113. 3-hydroxyacyl-[acyl-carrier-protein] dehydratase (n-C8:0), EC 4.2.1.59
   (R)-3-Hydroxyoctanoyl-[acyl-carrier protein] → H2O + trans-Oct-2-enoyl-[acyl-carrier protein]  (cytosol)
   Genes: 469598.5.peg.3970 or 469598.5.peg.44

114. enoyl-[acyl-carrier-protein] reductase (NADH) (n-C8:0), EC 1.3.1.9
   H+ + NADH + trans-Oct-2-enoyl-[acyl-carrier protein] → NAD+ + Octanoyl-ACP (n-C8:0ACP)  (cytosol)
   Genes: 469598.5.peg.2462

115. 3-oxoacyl-[acyl-carrier-protein] synthase (n-C10:0), EC 2.3.1.41
   H+ + Malonyl-[acyl-carrier protein] + Octanoyl-ACP (n-C8:0ACP) → 3-Oxodecanoyl-[acyl-carrier protein] + acyl carrier protein + CO2  (cytosol)
   Genes: 469598.5.peg.2919 or (469598.5.peg.844 and 469598.5.peg.848)

116. 3-oxoacyl-[acyl-carrier-protein] reductase (n-C10:0), EC 1.1.1.100
   3-Oxodecanoyl-[acyl-carrier protein] + H+ + NADPH ⇌ (R)-3-Hydroxydecanoyl-[acyl-carrier protein] + NADP+  (cytosol)
   Genes: 469598.5.peg.2724 or 469598.5.peg.3483 or 469598.5.peg.846

117. 3-hydroxyacyl-[acyl-carrier-protein] dehydratase (n-C10:0), EC 4.2.1.59
   (R)-3-Hydroxydecanoyl-[acyl-carrier protein] → H2O + trans-Dec-2-enoyl-[acyl-carrier protein]  (cytosol)
   Genes: 469598.5.peg.3970 or 469598.5.peg.44

118. enoyl-[acyl-carrier-protein] reductase (NADH) (n-C10:0), EC 1.3.1.9
   H+ + NADH + trans-Dec-2-enoyl-[acyl-carrier protein] → Decanoyl-ACP (n-C10:0ACP) + NAD+  (cytosol)
   Genes: 469598.5.peg.2462

119. 3-oxoacyl-[acyl-carrier-protein] synthase (n-C12:0), EC 2.3.1.41
   Decanoyl-ACP (n-C10:0ACP) + H+ + Malonyl-[acyl-carrier protein] → 3-Oxododecanoyl-[acyl-carrier protein] + acyl carrier protein + CO2  (cytosol)
   Genes: 469598.5.peg.2919 or (469598.5.peg.844 and 469598.5.peg.848)

120. 3-oxoacyl-[acyl-carrier-protein] reductase (n-C12:0), EC 1.1.1.100
   3-Oxododecanoyl-[acyl-carrier protein] + H+ + NADPH ⇌ (R)-3-Hydroxydodecanoyl-[acyl-carrier protein] + NADP+  (cytosol)
   Genes: 469598.5.peg.2724 or 469598.5.peg.3483 or 469598.5.peg.846

121. 3-hydroxyacyl-[acyl-carrier-protein] dehydratase (n-C12:0), EC 4.2.1.59
   (R)-3-Hydroxydodecanoyl-[acyl-carrier protein] → H2O + trans-Dodec-2-enoyl-[acyl-carrier protein]  (cytosol)
   Genes: 469598.5.peg.3970 or 469598.5.peg.44

122. enoyl-[acyl-carrier-protein] reductase (NADH) (n-C12:0), EC 1.3.1.9
   H+ + NADH + trans-Dodec-2-enoyl-[acyl-carrier protein] → Dodecanoyl-ACP (n-C12:0ACP) + NAD+  (cytosol)
   Genes: 469598.5.peg.2462

123. 3-oxoacyl-[acyl-carrier-protein] synthase (n-C14:0), EC 2.3.1.41
   Dodecanoyl-ACP (n-C12:0ACP) + H+ + Malonyl-[acyl-carrier protein] → 3-Oxotetradecanoyl-[acyl-carrier protein] + acyl carrier protein + CO2  (cytosol)
   Genes: 469598.5.peg.2919 or (469598.5.peg.844 and 469598.5.peg.848)

124. 3-oxoacyl-[acyl-carrier-protein] reductase (n-C14:0), EC 1.1.1.100
   3-Oxotetradecanoyl-[acyl-carrier protein] + H+ + NADPH ⇌ (R)-3-Hydroxytetradecanoyl-[acyl-carrier protein] + NADP+  (cytosol)
   Genes: 469598.5.peg.2724 or 469598.5.peg.3483 or 469598.5.peg.846

125. 3-hydroxyacyl-[acyl-carrier-protein] dehydratase (n-C14:0), EC 4.2.1.59
   (R)-3-Hydroxytetradecanoyl-[acyl-carrier protein] → H2O + trans-Tetradec-2-enoyl-[acyl-carrier protein]  (cytosol)
   Genes: 469598.5.peg.3970 or 469598.5.peg.44

126. enoyl-[acyl-carrier-protein] reductase (NADH) (n-C14:0), EC 1.3.1.9
   H+ + NADH + trans-Tetradec-2-enoyl-[acyl-carrier protein] → Myristoyl-ACP (n-C14:0ACP) + NAD+  (cytosol)
   Genes: 469598.5.peg.2462

127. 3-oxoacyl-[acyl-carrier-protein] synthase (n-C16:0), EC 2.3.1.41
   H+ + Malonyl-[acyl-carrier protein] + Myristoyl-ACP (n-C14:0ACP) → 3-Oxohexadecanoyl-[acyl-carrier protein] + acyl carrier protein + CO2  (cytosol)
   Genes: 469598.5.peg.2919 or (469598.5.peg.844 and 469598.5.peg.848)

128. 3-oxoacyl-[acyl-carrier-protein] reductase (n-C16:0), EC 1.1.1.100
   3-Oxohexadecanoyl-[acyl-carrier protein] + H+ + NADPH ⇌ R-3-hydroxypalmitoyl-[acyl-carrier protein] + NADP+  (cytosol)
   Genes: 469598.5.peg.2724 or 469598.5.peg.3483 or 469598.5.peg.846

129. 3-hydroxyacyl-[acyl-carrier-protein] dehydratase (n-C16:0), EC 4.2.1.59
   R-3-hydroxypalmitoyl-[acyl-carrier protein] → H2O + trans-Hexadec-2-enoyl-[acyl-carrier protein]  (cytosol)
   Genes: 469598.5.peg.3970 or 469598.5.peg.44

130. enoyl-[acyl-carrier-protein] reductase (NADH) (n-C16:0), EC 1.3.1.9
   H+ + NADH + trans-Hexadec-2-enoyl-[acyl-carrier protein] → NAD+ + Palmitoyl-ACP (n-C16:0ACP)  (cytosol)
   Genes: 469598.5.peg.2462

131. 3-oxoacyl-[acyl-carrier-protein] synthase (n-C18:0), EC 2.3.1.41
   H+ + Malonyl-[acyl-carrier protein] + Palmitoyl-ACP (n-C16:0ACP) → 3-Oxooctadecanoyl-[acyl-carrier protein] + acyl carrier protein + CO2  (cytosol)
   Genes: 469598.5.peg.844 and 469598.5.peg.848

132. 3-oxoacyl-[acyl-carrier-protein] reductase (n-C18:0), EC 1.1.1.100
   3-Oxooctadecanoyl-[acyl-carrier protein] + H+ + NADPH ⇌ (R)-3-Hydroxyoctadecanoyl-[acyl-carrier protein] + NADP+  (cytosol)
   Genes: 469598.5.peg.2724 or 469598.5.peg.3483 or 469598.5.peg.846

133. 3-hydroxyacyl-[acyl-carrier-protein] dehydratase (n-C18:0), EC 4.2.1.59
   (R)-3-Hydroxyoctadecanoyl-[acyl-carrier protein] → H2O + trans-octadec-2-enoyl-[acyl-carrier protein]  (cytosol)
   Genes: 469598.5.peg.3970

134. enoyl-[acyl-carrier-protein] reductase (NADH) (n-C18:0), EC 1.3.1.9
   H+ + NADH + trans-octadec-2-enoyl-[acyl-carrier protein] → NAD+ + Octadecanoyl-ACP (n-C18:0ACP)  (cytosol)
   Genes: 469598.5.peg.2462

Genes: 469598.5.peg.3970, 469598.5.peg.44, 469598.5.peg.2724, 469598.5.peg.3483, 469598.5.peg.846, 469598.5.peg.2919, 469598.5.peg.844, 469598.5.peg.848, 469598.5.peg.2462, 469598.5.peg.2936, 469598.5.peg.4824, 469598.5.peg.3336, 469598.5.peg.3481, 469598.5.peg.1242, 469598.5.peg.1243, 469598.5.peg.1963, 469598.5.peg.2068, 469598.5.peg.3235